Ligand: CD47
Organism: Gallus gallus

Receptors in cell-cell communication lists:
- SIRPA: listed by ConnectomeDB2025; inferred from the human pair; PMID 15294972
- THBS1: listed by ConnectomeDB2025; inferred from the human pair; PMID 32948210
- TPPNR1L: listed by ConnectomeDB2025; inferred from the human pair; PMID 10572074